# Delta-1-pyrroline-5-carboxylate dehydrogenase, mitochondrial (ALdehyde deHydrogenase, alh-6, UniProt G4RZC3)

Organism: Caenorhabditis elegans
Copies in the complex: 2

## Reactions catalysed
1-Pyrroline-5-carboxylic acid + NAD + 2 Water <=> L-Glutamic acid + NADH